Protein homeostasis > proteolysis > metallopeptidase activities > aminopeptidase activities > M20-class IAA-amino acid hydrolase
Zoysia japonica ssp. nagirizaki, MapMan bin assignment (PLAZA 5.0)

Identifier: 19.4.5.6.6
Parent bin: Protein homeostasis > proteolysis > metallopeptidase activities > aminopeptidase activities

Genes assigned to this bin (9):
Zjn_sc00004.1.g04760.1.am.mkhc Zjn_sc00014.1.g09490.1.sm.mk Zjn_sc00021.1.g01140.1.sm.mkhc Zjn_sc00029.1.g03730.1.sm.mkhc Zjn_sc00029.1.g03740.1.sm.mk Zjn_sc00030.1.g00190.1.am.mkhc Zjn_sc00068.1.g01730.1.am.mk Zjn_sc00104.1.g00470.1.sm.mkhc Zjn_sc00149.1.g00060.1.sm.mkhc
